Glycerol degradation via glycerol kinase pathway in Paraburkholderia susongensis

Class: Polyol metabolism. Proteins placed by automatic annotation (unreviewed entries).

Sub-pathway: sn-glycerol 3-phosphate from glycerol
Step 1 of 1: glycerol kinase (EC 2.7.1.30). Genes: glpK (SAMN06265784_109104, A0A1X7LTC5)
  glycerol + ATP = sn-glycerol 3-phosphate + ADP + H(+) [RHEA:21644]
